AMP biosynthesis via de novo pathway in Agreia pratensis

Class: Purine metabolism. Proteins placed by automatic annotation (unreviewed entries).

Sub-pathway: AMP from IMP
Step 1 of 2: adenylosuccinate synthase (EC 6.3.4.4). Genes: purA (SAMN06296010_1470, A0A1X7JLA0)
  IMP + L-aspartate + GTP = N(6)-(1,2-dicarboxyethyl)-AMP + GDP + phosphate + 2 H(+) [RHEA:15753]
